Clusters of the STRING functional association network
Organism: Kuraishia capsulata CBS 1993
Each line gives the genes, then the name.

W6MF53_9ASCO, W6MFK2_9ASCO, W6MGY9_9ASCO, W6MHI2_9ASCO, W6MI83_9ASCO, W6MK36_9ASCO, W6ML50_9ASCO, W6MLC1_9ASCO, W6MN29_9ASCO, W6MNL6_9ASCO, W6MNL8_9ASCO, W6MP92_9ASCO, W6MQA6_9ASCO, W6MQX0_9ASCO, W6MS85_9ASCO, W6MSD3_9ASCO, W6MSF4_9ASCO, W6MSV0_9ASCO, W6MT58_9ASCO, W6MTV4_9ASCO, W6MUA4_9ASCO, W6MWA1_9ASCO, W6MXG0_9ASCO -> Mixed, incl. COP9 signalosome, and SCF ubiquitin ligase complex
W6MGY9_9ASCO, W6MHI2_9ASCO, W6MI83_9ASCO, W6MK36_9ASCO, W6ML50_9ASCO, W6MLC1_9ASCO, W6MN29_9ASCO, W6MP92_9ASCO, W6MQA6_9ASCO, W6MS85_9ASCO, W6MSD3_9ASCO, W6MSF4_9ASCO, W6MT58_9ASCO -> SCF ubiquitin ligase complex, and Cullin
W6MGY9_9ASCO, W6MHI2_9ASCO, W6MI83_9ASCO, W6ML50_9ASCO, W6MS85_9ASCO, W6MSF4_9ASCO -> Cullin, and Nuclear SCF ubiquitin ligase complex
W6MLC1_9ASCO, W6MN29_9ASCO, W6MP92_9ASCO, W6MQA6_9ASCO, W6MT58_9ASCO -> Protein neddylation, and Cullin family
W6MF53_9ASCO, W6MFK2_9ASCO, W6MNL6_9ASCO, W6MNL8_9ASCO, W6MQX0_9ASCO, W6MSV0_9ASCO, W6MTV4_9ASCO, W6MUA4_9ASCO, W6MWA1_9ASCO, W6MXG0_9ASCO -> COP9 signalosome, and Protein K63-linked deubiquitination
W6MFK2_9ASCO, W6MNL6_9ASCO, W6MSV0_9ASCO, W6MUA4_9ASCO, W6MXG0_9ASCO -> COP9 signalosome
W6MFQ9_9ASCO, W6MFT0_9ASCO, W6MFV5_9ASCO, W6MG78_9ASCO, W6MGG2_9ASCO, W6MGG8_9ASCO, W6MH51_9ASCO, W6MHL4_9ASCO, W6MI21_9ASCO, W6MI63_9ASCO, W6MI88_9ASCO, W6MIA6_9ASCO, W6MIG9_9ASCO, W6MIJ6_9ASCO, W6MIS5_9ASCO, W6MJK7_9ASCO, W6MK29_9ASCO, W6MKF3_9ASCO, W6MKQ8_9ASCO, W6MKR8_9ASCO, W6MKX8_9ASCO, W6MLY8_9ASCO, W6MLZ4_9ASCO, W6MMM7_9ASCO, W6MNA2_9ASCO, W6MNE2_9ASCO, W6MNS3_9ASCO, W6MNZ5_9ASCO, W6MP72_9ASCO, W6MP85_9ASCO, W6MPR4_9ASCO, W6MQL4_9ASCO, W6MR24_9ASCO, W6MRC1_9ASCO, W6MS57_9ASCO, W6MS86_9ASCO, W6MS91_9ASCO, W6MSI1_9ASCO, W6MSJ5_9ASCO, W6MSM9_9ASCO, W6MT14_9ASCO, W6MTR4_9ASCO, W6MTU7_9ASCO, W6MU08_9ASCO, W6MUA1_9ASCO, W6MUV8_9ASCO, W6MWF5_9ASCO, W6MWV8_9ASCO, W6MX59_9ASCO -> Proteasome, and D-ribulokinase activity
W6MFQ9_9ASCO, W6MFT0_9ASCO, W6MFV5_9ASCO, W6MG78_9ASCO, W6MGG8_9ASCO, W6MH51_9ASCO, W6MHL4_9ASCO, W6MI21_9ASCO, W6MI63_9ASCO, W6MI88_9ASCO, W6MIA6_9ASCO, W6MIG9_9ASCO, W6MIJ6_9ASCO, W6MIS5_9ASCO, W6MJK7_9ASCO, W6MK29_9ASCO, W6MKF3_9ASCO, W6MKQ8_9ASCO, W6MKR8_9ASCO, W6MKX8_9ASCO, W6MLY8_9ASCO, W6MLZ4_9ASCO, W6MMM7_9ASCO, W6MNE2_9ASCO, W6MNS3_9ASCO, W6MP72_9ASCO, W6MP85_9ASCO, W6MPR4_9ASCO, W6MQL4_9ASCO, W6MR24_9ASCO, W6MRC1_9ASCO, W6MS57_9ASCO, W6MS86_9ASCO, W6MS91_9ASCO, W6MSI1_9ASCO, W6MSJ5_9ASCO, W6MT14_9ASCO, W6MTR4_9ASCO, W6MTU7_9ASCO, W6MU08_9ASCO, W6MUA1_9ASCO, W6MUV8_9ASCO, W6MWF5_9ASCO, W6MWV8_9ASCO -> Proteasome, and D-ribulokinase activity
W6MFQ9_9ASCO, W6MFT0_9ASCO, W6MG78_9ASCO, W6MGG8_9ASCO, W6MH51_9ASCO, W6MI21_9ASCO, W6MI63_9ASCO, W6MI88_9ASCO, W6MIA6_9ASCO, W6MIG9_9ASCO, W6MIS5_9ASCO, W6MJK7_9ASCO, W6MK29_9ASCO, W6MKF3_9ASCO, W6MKQ8_9ASCO, W6MKR8_9ASCO, W6MKX8_9ASCO, W6MLY8_9ASCO, W6MMM7_9ASCO, W6MNE2_9ASCO, W6MNS3_9ASCO, W6MP85_9ASCO, W6MPR4_9ASCO, W6MQL4_9ASCO, W6MR24_9ASCO, W6MRC1_9ASCO, W6MS57_9ASCO, W6MS91_9ASCO, W6MSI1_9ASCO, W6MT14_9ASCO, W6MTR4_9ASCO, W6MTU7_9ASCO, W6MU08_9ASCO, W6MUA1_9ASCO, W6MUV8_9ASCO, W6MWF5_9ASCO, W6MWV8_9ASCO -> Proteasome
W6MFT0_9ASCO, W6MG78_9ASCO, W6MH51_9ASCO, W6MI21_9ASCO, W6MI63_9ASCO, W6MI88_9ASCO, W6MIA6_9ASCO, W6MIG9_9ASCO, W6MIS5_9ASCO, W6MJK7_9ASCO, W6MK29_9ASCO, W6MKQ8_9ASCO, W6MKR8_9ASCO, W6MKX8_9ASCO, W6MLY8_9ASCO, W6MNE2_9ASCO, W6MNS3_9ASCO, W6MP85_9ASCO, W6MPR4_9ASCO, W6MQL4_9ASCO, W6MR24_9ASCO, W6MRC1_9ASCO, W6MS57_9ASCO, W6MSI1_9ASCO, W6MT14_9ASCO, W6MTR4_9ASCO, W6MTU7_9ASCO, W6MU08_9ASCO, W6MUA1_9ASCO, W6MUV8_9ASCO, W6MWF5_9ASCO, W6MWV8_9ASCO -> Cross-presentation of soluble exogenous antigens (endosomes)
W6MG78_9ASCO, W6MI21_9ASCO, W6MI63_9ASCO, W6MI88_9ASCO, W6MJK7_9ASCO, W6MKR8_9ASCO, W6MKX8_9ASCO, W6MP85_9ASCO, W6MQL4_9ASCO, W6MR24_9ASCO, W6MSI1_9ASCO, W6MTR4_9ASCO, W6MTU7_9ASCO, W6MU08_9ASCO, W6MUA1_9ASCO, W6MUV8_9ASCO, W6MWV8_9ASCO -> Proteasome accessory complex
W6MG78_9ASCO, W6MI21_9ASCO, W6MI63_9ASCO, W6MJK7_9ASCO, W6MKX8_9ASCO, W6MP85_9ASCO, W6MQL4_9ASCO, W6MSI1_9ASCO, W6MTU7_9ASCO, W6MU08_9ASCO, W6MUV8_9ASCO, W6MWV8_9ASCO -> Proteasome accessory complex
W6MG78_9ASCO, W6MI21_9ASCO, W6MKX8_9ASCO, W6MP85_9ASCO, W6MQL4_9ASCO, W6MUV8_9ASCO, W6MWV8_9ASCO -> Proteasomal ATPase OB C-terminal domain, and Rpn11/EIF3F, C-terminal
W6MI63_9ASCO, W6MJK7_9ASCO, W6MSI1_9ASCO, W6MTU7_9ASCO, W6MU08_9ASCO -> Motif in proteasome subunits, Int-6, Nip-1 and TRIP-15, and Von Willebrand factor, type A
W6MFT0_9ASCO, W6MH51_9ASCO, W6MIA6_9ASCO, W6MIG9_9ASCO, W6MIS5_9ASCO, W6MKQ8_9ASCO, W6MLY8_9ASCO, W6MNE2_9ASCO, W6MNS3_9ASCO, W6MPR4_9ASCO, W6MRC1_9ASCO, W6MS57_9ASCO, W6MT14_9ASCO, W6MWF5_9ASCO -> Proteasome subunit
W6MFT0_9ASCO, W6MH51_9ASCO, W6MIG9_9ASCO, W6MIS5_9ASCO, W6MKQ8_9ASCO, W6MLY8_9ASCO, W6MS57_9ASCO, W6MT14_9ASCO, W6MWF5_9ASCO -> Proteasome subunit
W6MIA6_9ASCO, W6MNE2_9ASCO, W6MNS3_9ASCO, W6MPR4_9ASCO, W6MRC1_9ASCO -> Threonine protease
W6MFA5_9ASCO, W6MG49_9ASCO, W6MGE9_9ASCO, W6MGX5_9ASCO, W6MH34_9ASCO, W6MH40_9ASCO, W6MIA5_9ASCO, W6MJS6_9ASCO, W6MK31_9ASCO, W6MK94_9ASCO, W6MKF0_9ASCO, W6MKS9_9ASCO, W6MLF1_9ASCO, W6MN14_9ASCO, W6MNA1_9ASCO, W6MPG3_9ASCO, W6MQ98_9ASCO, W6MR66_9ASCO, W6MSA3_9ASCO, W6MSA4_9ASCO, W6MSP9_9ASCO, W6MST5_9ASCO, W6MT47_9ASCO, W6MUB1_9ASCO, W6MUG0_9ASCO, W6MWA8_9ASCO, W6MWC3_9ASCO, W6MXP7_9ASCO, W6MXZ3_9ASCO -> Ubiquitin-dependent ERAD pathway, and Hedgehog ligand biogenesis
W6MH34_9ASCO, W6MH40_9ASCO, W6MIA5_9ASCO, W6MK31_9ASCO, W6MKF0_9ASCO, W6MN14_9ASCO, W6MSA4_9ASCO, W6MSP9_9ASCO, W6MST5_9ASCO, W6MUB1_9ASCO, W6MUG0_9ASCO, W6MWA8_9ASCO, W6MXZ3_9ASCO -> KEAP1-NFE2L2 pathway, and UBX domain
W6MH34_9ASCO, W6MH40_9ASCO, W6MIA5_9ASCO, W6MK31_9ASCO, W6MKF0_9ASCO, W6MN14_9ASCO, W6MST5_9ASCO, W6MXZ3_9ASCO -> UBX domain, and DNA replication termination
W6MSA4_9ASCO, W6MSP9_9ASCO, W6MUB1_9ASCO, W6MUG0_9ASCO, W6MWA8_9ASCO -> Mixed, incl. OTU domain, and Ufd1-like, Nn domain
W6MFA5_9ASCO, W6MG49_9ASCO, W6MGE9_9ASCO, W6MJS6_9ASCO, W6MLF1_9ASCO, W6MNA1_9ASCO, W6MQ98_9ASCO, W6MR66_9ASCO, W6MT47_9ASCO, W6MWC3_9ASCO, W6MXP7_9ASCO -> Mixed, incl. ER ubiquitin ligase complex, and Sel1-like repeat
W6MFA5_9ASCO, W6MG49_9ASCO, W6MJS6_9ASCO, W6MT47_9ASCO, W6MXP7_9ASCO -> Cellular response to unfolded protein, and Negative regulation of protein ubiquitination
W6MF32_9ASCO, W6MF36_9ASCO, W6MF88_9ASCO, W6MFL7_9ASCO, W6MG04_9ASCO, W6MGW9_9ASCO, W6MHT5_9ASCO, W6MI24_9ASCO, W6MI50_9ASCO, W6MIQ8_9ASCO, W6MIZ1_9ASCO, W6MIZ6_9ASCO, W6MJ39_9ASCO, W6MJC8_9ASCO, W6MJN5_9ASCO, W6MJQ9_9ASCO, W6MKL5_9ASCO, W6ML55_9ASCO, W6ML75_9ASCO, W6ML98_9ASCO, W6MLH4_9ASCO, W6MLI1_9ASCO, W6MLL2_9ASCO, W6MM91_9ASCO, W6MMX3_9ASCO, W6MMX6_9ASCO, W6MMZ9_9ASCO, W6MNG4_9ASCO, W6MNG8_9ASCO, W6MNH7_9ASCO, W6MPL5_9ASCO, W6MPY3_9ASCO, W6MQD0_9ASCO, W6MQM9_9ASCO, W6MRB0_9ASCO, W6MS81_9ASCO, W6MSA0_9ASCO, W6MSR1_9ASCO, W6MSY2_9ASCO, W6MT37_9ASCO, W6MT51_9ASCO, W6MTQ4_9ASCO, W6MTZ7_9ASCO, W6MU29_9ASCO, W6MUK4_9ASCO, W6MVA1_9ASCO, W6MVP2_9ASCO, W6MVT9_9ASCO, W6MVW5_9ASCO, W6MW59_9ASCO, W6MWE3_9ASCO, W6MWI4_9ASCO, W6MWM1_9ASCO, W6MXD4_9ASCO, W6MXH0_9ASCO, W6MXW0_9ASCO -> Mixed, incl. Spindle, and Anaphase-promoting complex
W6MF32_9ASCO, W6MF36_9ASCO, W6MF88_9ASCO, W6MG04_9ASCO, W6MGW9_9ASCO, W6MHT5_9ASCO, W6MI24_9ASCO, W6MI50_9ASCO, W6MIQ8_9ASCO, W6MIZ1_9ASCO, W6MIZ6_9ASCO, W6MJ39_9ASCO, W6MJC8_9ASCO, W6MJN5_9ASCO, W6MJQ9_9ASCO, W6MKL5_9ASCO, W6ML75_9ASCO, W6ML98_9ASCO, W6MLH4_9ASCO, W6MLI1_9ASCO, W6MLL2_9ASCO, W6MM91_9ASCO, W6MMX3_9ASCO, W6MMX6_9ASCO, W6MMZ9_9ASCO, W6MNG8_9ASCO, W6MNH7_9ASCO, W6MPL5_9ASCO, W6MPY3_9ASCO, W6MQD0_9ASCO, W6MQM9_9ASCO, W6MRB0_9ASCO, W6MS81_9ASCO, W6MSR1_9ASCO, W6MT37_9ASCO, W6MT51_9ASCO, W6MTQ4_9ASCO, W6MTZ7_9ASCO, W6MU29_9ASCO, W6MUK4_9ASCO, W6MVA1_9ASCO, W6MVP2_9ASCO, W6MVT9_9ASCO, W6MVW5_9ASCO, W6MW59_9ASCO, W6MWE3_9ASCO, W6MWI4_9ASCO, W6MWM1_9ASCO, W6MXD4_9ASCO, W6MXH0_9ASCO, W6MXW0_9ASCO -> Mixed, incl. Spindle, and Anaphase-promoting complex
W6MF32_9ASCO, W6MF36_9ASCO, W6MG04_9ASCO, W6MHT5_9ASCO, W6MI24_9ASCO, W6MI50_9ASCO, W6MIQ8_9ASCO, W6MIZ6_9ASCO, W6MJ39_9ASCO, W6MJC8_9ASCO, W6MJN5_9ASCO, W6MKL5_9ASCO, W6ML75_9ASCO, W6ML98_9ASCO, W6MLH4_9ASCO, W6MM91_9ASCO, W6MMX6_9ASCO, W6MMZ9_9ASCO, W6MNG8_9ASCO, W6MNH7_9ASCO, W6MPL5_9ASCO, W6MQD0_9ASCO, W6MS81_9ASCO, W6MSR1_9ASCO, W6MT37_9ASCO, W6MT51_9ASCO, W6MTZ7_9ASCO, W6MU29_9ASCO, W6MUK4_9ASCO, W6MVP2_9ASCO, W6MVT9_9ASCO, W6MW59_9ASCO, W6MWE3_9ASCO, W6MWI4_9ASCO, W6MXH0_9ASCO, W6MXW0_9ASCO -> Anaphase-promoting complex, and Cell cycle phase transition
W6MF32_9ASCO, W6MF36_9ASCO, W6MG04_9ASCO, W6MHT5_9ASCO, W6MI24_9ASCO, W6MI50_9ASCO, W6MIQ8_9ASCO, W6MIZ6_9ASCO, W6MJ39_9ASCO, W6MJC8_9ASCO, W6MJN5_9ASCO, W6MKL5_9ASCO, W6MM91_9ASCO, W6MMX6_9ASCO, W6MMZ9_9ASCO, W6MNH7_9ASCO, W6MPL5_9ASCO, W6MQD0_9ASCO, W6MT37_9ASCO, W6MT51_9ASCO, W6MTZ7_9ASCO, W6MU29_9ASCO, W6MUK4_9ASCO, W6MVP2_9ASCO, W6MVT9_9ASCO, W6MW59_9ASCO, W6MWE3_9ASCO, W6MWI4_9ASCO, W6MXH0_9ASCO -> Anaphase-promoting complex, and Regulation of mitotic cell cycle
W6MF36_9ASCO, W6MG04_9ASCO, W6MHT5_9ASCO, W6MIQ8_9ASCO, W6MJ39_9ASCO, W6MJN5_9ASCO, W6MM91_9ASCO, W6MMZ9_9ASCO, W6MNH7_9ASCO, W6MT37_9ASCO, W6MT51_9ASCO, W6MTZ7_9ASCO, W6MU29_9ASCO, W6MUK4_9ASCO, W6MVP2_9ASCO, W6MWE3_9ASCO, W6MWI4_9ASCO, W6MXH0_9ASCO -> Anaphase-promoting complex, and Inactivation of APC/C via direct inhibition of the APC/C complex
W6MF36_9ASCO, W6MHT5_9ASCO, W6MJN5_9ASCO, W6MM91_9ASCO, W6MMZ9_9ASCO, W6MNH7_9ASCO, W6MT37_9ASCO, W6MUK4_9ASCO, W6MXH0_9ASCO -> Anaphase-promoting complex
W6MG04_9ASCO, W6MJ39_9ASCO, W6MT51_9ASCO, W6MVP2_9ASCO, W6MWI4_9ASCO -> Inactivation of APC/C via direct inhibition of the APC/C complex, and Regulation of cell development
W6MI24_9ASCO, W6MI50_9ASCO, W6MQD0_9ASCO, W6MVT9_9ASCO, W6MW59_9ASCO -> Polo-like kinase mediated events, and Mitotic spindle midzone
W6ML75_9ASCO, W6ML98_9ASCO, W6MLH4_9ASCO, W6MNG8_9ASCO, W6MSR1_9ASCO, W6MXW0_9ASCO -> SBF transcription complex, and MBF transcription complex
W6MF88_9ASCO, W6MGW9_9ASCO, W6MIZ1_9ASCO, W6MLI1_9ASCO, W6MLL2_9ASCO, W6MPY3_9ASCO, W6MQM9_9ASCO, W6MRB0_9ASCO, W6MVA1_9ASCO, W6MXD4_9ASCO -> Regulation of microtubule polymerization or depolymerization, and Tubulin/FtsZ family, C-terminal domain
W6MF88_9ASCO, W6MGW9_9ASCO, W6MQM9_9ASCO, W6MRB0_9ASCO, W6MXD4_9ASCO -> Tubulin/FtsZ family, C-terminal domain, and Microtubule plus-end binding
W6MIZ1_9ASCO, W6MLI1_9ASCO, W6MLL2_9ASCO, W6MPY3_9ASCO, W6MVA1_9ASCO -> Kinesin motor domain
W6MFL7_9ASCO, W6ML55_9ASCO, W6MNG4_9ASCO, W6MSA0_9ASCO, W6MSY2_9ASCO -> NMS complex, and Regulation of attachment of spindle microtubules to kinetochore
W6MF75_9ASCO, W6MFJ1_9ASCO, W6MG25_9ASCO, W6MGD2_9ASCO, W6MGK5_9ASCO, W6MGS6_9ASCO, W6MGU7_9ASCO, W6MHP8_9ASCO, W6MIE4_9ASCO, W6MIL7_9ASCO, W6MIS8_9ASCO, W6MJH1_9ASCO, W6MK19_9ASCO, W6MKC5_9ASCO, W6MLN5_9ASCO, W6MLP4_9ASCO, W6MML5_9ASCO, W6MMY2_9ASCO, W6MNE6_9ASCO, W6MNK6_9ASCO, W6MPT7_9ASCO, W6MPV8_9ASCO, W6MQ52_9ASCO, W6MQF8_9ASCO, W6MQT9_9ASCO, W6MR74_9ASCO, W6MRE0_9ASCO, W6MRM6_9ASCO, W6MSG5_9ASCO, W6MT10_9ASCO, W6MTH2_9ASCO, W6MTJ3_9ASCO, W6MUD9_9ASCO, W6MUN1_9ASCO, W6MUN6_9ASCO, W6MUP3_9ASCO, W6MVA2_9ASCO, W6MWI1_9ASCO, W6MWX3_9ASCO -> Mixed, incl. Ankyrin repeat, and Cyclin PHO80-like
W6MF75_9ASCO, W6MGK5_9ASCO, W6MGS6_9ASCO, W6MHP8_9ASCO, W6MIL7_9ASCO, W6MK19_9ASCO, W6MKC5_9ASCO, W6MLN5_9ASCO, W6MLP4_9ASCO, W6MMY2_9ASCO, W6MNE6_9ASCO, W6MPT7_9ASCO, W6MPV8_9ASCO, W6MQ52_9ASCO, W6MQT9_9ASCO, W6MR74_9ASCO, W6MRE0_9ASCO, W6MRM6_9ASCO, W6MT10_9ASCO, W6MTH2_9ASCO, W6MTJ3_9ASCO, W6MUN1_9ASCO, W6MUN6_9ASCO, W6MUP3_9ASCO, W6MVA2_9ASCO, W6MWX3_9ASCO -> Mostly uncharacterized, incl. Choline catabolism, and SIT4 phosphatase-associated protein
W6MF75_9ASCO, W6MGK5_9ASCO, W6MGS6_9ASCO, W6MHP8_9ASCO, W6MIL7_9ASCO, W6MLN5_9ASCO, W6MLP4_9ASCO, W6MMY2_9ASCO, W6MNE6_9ASCO, W6MPT7_9ASCO, W6MPV8_9ASCO, W6MQ52_9ASCO, W6MQT9_9ASCO, W6MRE0_9ASCO, W6MRM6_9ASCO, W6MT10_9ASCO, W6MTH2_9ASCO, W6MUN1_9ASCO, W6MUP3_9ASCO, W6MVA2_9ASCO, W6MWX3_9ASCO -> Mostly uncharacterized, incl. Choline catabolism, and SIT4 phosphatase-associated protein
W6MF75_9ASCO, W6MGK5_9ASCO, W6MGS6_9ASCO, W6MMY2_9ASCO, W6MNE6_9ASCO, W6MPT7_9ASCO, W6MPV8_9ASCO, W6MQ52_9ASCO, W6MQT9_9ASCO, W6MRM6_9ASCO, W6MTH2_9ASCO, W6MUN1_9ASCO, W6MUP3_9ASCO, W6MWX3_9ASCO -> Mixed, incl. Choline catabolism, and Dilute domain
